One subsystem of cokagem C.okamuranus carotenoid curated, a genome-scale metabolic model of Cladosiphon okamuranus: 7 reactions and 16 genes.

reaction | equation | compartment | EC | gene rule | PMID
AMP deaminase | H2O + H+ + AMP -> IMP + ammonium | cytosol | - | (g14487.t1) or (g13743.t1) | -
IMP dehydrogenase | NAD+ + H2O + IMP <-> H+ + NADH + XMP | cytosol | - | (g3844.t1) or (g7638.t1) or (g12650.t1) | -
XMP phosphohydrolase | XMP + H2O -> xanthosine + phosphate | cytosol | - | (g16594.t1) or (g8068.t1) or (g7123.t1) or (g8392.t1) or (g15565.t1) or (g3955.t1) or (g17078.t1) | -
purine nucleosidase | xanthosine + H2O -> D-ribofuranose + xanthine | cytosol | - | g11072.t1 | -
xanthine:NAD+ oxidoreductase | NAD+ + H2O + xanthine <-> NADH + urate + H+ | cytosol | - | (g7301.t1) or (g7288.t1) or (g7300.t1) | -
5'-nucleotidase | IMP + H2O -> inosine + phosphate | cytosol | - | (g16594.t1) or (g8068.t1) or (g7123.t1) or (g8392.t1) or (g15565.t1) or (g3955.t1) or (g17078.t1) | -
hypoxanthine hydroxylase | hypoxanthine + NAD+ + H2O -> xanthine + NADH + H+ | cytosol | - | (g7301.t1) or (g7288.t1) or (g7300.t1) | -

Subsystem: adenosine nucleotides degradation I